Protoheme biosynthesis in Solidesulfovibrio magneticus RS-1

Class: Porphyrin-containing compound metabolism. Proteins placed by automatic annotation (unreviewed entries).

Member: siroheme decarboxylase (EC 4.1.1.111). Genes: DMR_11820 (C4XLT5), DMR_44420 (C4XRL7)
  siroheme + 2 H(+) = 12,18-didecarboxysiroheme + 2 CO2 [RHEA:19093]
